Organism: Phyllostachys edulis
Source: MapMan bin assignment (PLAZA 5.0)

Genes assigned to this bin (2):
- PH02Gene39724
- PH02Gene46743

MapMan bin: Phytohormone action > jasmonic acid > biosynthesis > allene oxidase cyclase (AOC)
Identifier: 11.7.1.4
Parent bin: Phytohormone action > jasmonic acid > biosynthesis
